Glycolysis in Corynespora cassiicola Philippines

Class: Carbohydrate degradation. Proteins placed by automatic annotation (unreviewed entries).

Sub-pathway: D-glyceraldehyde 3-phosphate and glycerone phosphate from D-glucose
Step 1 of 4: hexokinase (EC 2.7.1.1); glucokinase (EC 2.7.1.2). Genes: BS50DRAFT_497240 (A0A2T2NJG4)
  D-glucose + ATP = D-glucose 6-phosphate + ADP + H(+) [RHEA:17825]
  a D-hexose + ATP = a D-hexose 6-phosphate + ADP + H(+) [RHEA:22740]
  D-fructose + ATP = D-fructose 6-phosphate + ADP + H(+) [RHEA:16125]
Step 1 of 4: hexokinase (EC 2.7.1.1). Genes: BS50DRAFT_572696 (A0A2T2NQB4)
  a D-hexose + ATP = a D-hexose 6-phosphate + ADP + H(+) [RHEA:22740]
  D-fructose + ATP = D-fructose 6-phosphate + ADP + H(+) [RHEA:16125]
Step 2 of 4: glucose-6-phosphate isomerase (EC 5.3.1.9). Genes: pgi (BS50DRAFT_632962, A0A2T2NUP5)
  alpha-D-glucose 6-phosphate = beta-D-fructose 6-phosphate [RHEA:11816]
Step 3 of 4: 6-phosphofructokinase (EC 2.7.1.11). Genes: BS50DRAFT_524490 (A0A2T2NND4)
  beta-D-fructose 6-phosphate + ATP = beta-D-fructose 1,6-bisphosphate + ADP + H(+) [RHEA:16109]
Step 4 of 4: fructose-bisphosphate aldolase (EC 4.1.2.13). Genes: BS50DRAFT_196687 (A0A2T2N5N4), BS50DRAFT_530879 (A0A2T2ND87), BS50DRAFT_569653 (A0A2T2P336), BS50DRAFT_480083 (A0A2T2PC75)
  beta-D-fructose 1,6-bisphosphate = D-glyceraldehyde 3-phosphate + dihydroxyacetone phosphate [RHEA:14729]

Sub-pathway: D-glyceraldehyde 3-phosphate from glycerone phosphate
Step 1 of 1: triose-phosphate isomerase (EC 5.3.1.1). Genes: BS50DRAFT_574946 (A0A2T2NM87), BS50DRAFT_619541 (A0A2T2NTQ2)
  D-glyceraldehyde 3-phosphate = dihydroxyacetone phosphate [RHEA:18585]

Sub-pathway: pyruvate from D-glyceraldehyde 3-phosphate
Step 1 of 5: glyceraldehyde-3-phosphate dehydrogenase (phosphorylating) (EC 1.2.1.12); glyceraldehyde-3-phosphate dehydrogenase (NAD(P)(+)) (phosphorylating) (EC 1.2.1.59). Genes: BS50DRAFT_587607 (A0A2T2NSL7)
  D-glyceraldehyde 3-phosphate + phosphate + NAD(+) = (2R)-3-phospho-glyceroyl phosphate + NADH + H(+) [RHEA:10300]
Step 3 of 5: phosphoglycerate mutase (2,3-diphosphoglycerate-dependent) (EC 5.4.2.11); phosphoglycerate mutase (2,3-diphosphoglycerate-independent) (EC 5.4.2.12). Genes: BS50DRAFT_577682 (A0A2T2NBI9)
  (2R)-2-phosphoglycerate = (2R)-3-phosphoglycerate [RHEA:15901]
Step 4 of 5: phosphopyruvate hydratase (EC 4.2.1.11). Genes: BS50DRAFT_644634 (A0A2T2NHF8)
  (2R)-2-phosphoglycerate = phosphoenolpyruvate + H2O [RHEA:10164]
Step 5 of 5: pyruvate kinase (EC 2.7.1.40). Genes: BS50DRAFT_585353 (A0A2T2NWQ3)
  pyruvate + ATP = phosphoenolpyruvate + ADP + H(+) [RHEA:18157]

Not placed at a step:
Other members. Genes: BS50DRAFT_532806 (A0A2T2N975), BS50DRAFT_529656 (A0A2T2NE69), BS50DRAFT_379402 (A0A2T2NNF9)
